A KEGG organism pathway
Organism: Apilactobacillus apinorum (Prokaryotes > Bacteria > Bacilli > Apilactobacillus)
Genes are placed on KEGG's reference pathway by orthology. The organism may not use every step.

Reactions
  L-Homoserine => O-Phospho-L-homoserine. ATP + L-Homoserine <=> ADP + O-Phospho-L-homoserine (R01771, EC 2.7.1.39). Catalysed by homoserine kinase: AAPFHON13_03330.
  Glycine <=> L-Serine. 5,10-Methylenetetrahydrofolate + Glycine + H2O <=> Tetrahydrofolate + L-Serine (R00945, EC 2.1.2.1). Catalysed by glycine hydroxymethyltransferase: AAPFHON13_04630, AAPFHON13_01550.
  3-Phospho-D-glycerate <=> 3-Phosphonooxypyruvate. 3-Phospho-D-glycerate + NAD+ <=> 3-Phosphonooxypyruvate + NADH + H+ (R01513, EC 1.1.1.95). Catalysed by D-3-phosphoglycerate dehydrogenase / 2-oxoglutarate reductase: AAPFHON13_11710.
  2-Phospho-D-glycerate <=> 3-Phospho-D-glycerate (R01518, EC 5.4.2.11). Catalysed by 2,3-bisphosphoglycerate-dependent phosphoglycerate mutase: AAPFHON13_02590, AAPFHON13_03390.

This pathway is Glycine, serine and threonine metabolism - Apilactobacillus apinorum.
KEGG pathway aapn00260
Class: Metabolism > Amino acid metabolism
